Carbon fixation pathways in prokaryotes - Furfurilactobacillus rossiae
KEGG pathway lros00720
Organism: Furfurilactobacillus rossiae (Prokaryotes > Bacteria > Bacilli > Furfurilactobacillus)
The steps and any description are KEGG's general ones. This genome's genes are matched to them by orthology.
Only part of this genome's gene assignments is listed here.
Class: Metabolism > Energy metabolism

[Phosphate acetyltransferase-acetate kinase pathway, acetyl-CoA => acetate (module M00579, complete in this genome)]
1. Acetyl-CoA <=> Acetyl phosphate. Acetyl-CoA + Orthophosphate <=> CoA + Acetyl phosphate (R00230, EC 2.3.1.8). Catalysed by phosphate acetyltransferase: LROSL1_1874.
2. Acetyl phosphate <=> Acetate. ATP + Acetate <=> ADP + Acetyl phosphate (R00315, EC 2.7.2.1). Catalysed by acetate kinase: LROSL1_1556, LROSL1_1719.

[Further reactions]
  Fumarate <=> (S)-Malate. (S)-Malate <=> Fumarate + H2O (R01082, EC 4.2.1.2). Catalysed by fumarate hydratase, class II: LROSL1_0172.
  Acetoacetyl-CoA => Acetyl-CoA. 2 Acetyl-CoA <=> CoA + Acetoacetyl-CoA (R00238, EC 2.3.1.9). Catalysed by acetyl-CoA C-acetyltransferase: LROSL1_2351.
  Formate + Tetrahydrofolate => 10-Formyltetrahydrofolate. Tetrahydrofolate + Formate + ATP <=> ADP + Orthophosphate + 10-Formyltetrahydrofolate (R00943, EC 6.3.4.3). Catalysed by formate--tetrahydrofolate ligase: LROSL1_1245.
  10-Formyltetrahydrofolate => 5,10-Methenyltetrahydrofolate. 5,10-Methenyltetrahydrofolate + H2O <=> 10-Formyltetrahydrofolate + H+ (R01655, EC 3.5.4.9). Catalysed by methylenetetrahydrofolate dehydrogenase (NADP+) / methenyltetrahydrofolate cyclohydrolase: LROSL1_1119.
  5,10-Methenyltetrahydrofolate => 5,10-Methylenetetrahydrofolate. 5,10-Methylenetetrahydrofolate + NADP+ <=> 5,10-Methenyltetrahydrofolate + NADPH (R01220, EC 1.5.1.5). Catalysed by methylenetetrahydrofolate dehydrogenase (NADP+) / methenyltetrahydrofolate cyclohydrolase: LROSL1_1119.

[Modules complete in this genome]
  Phosphate acetyltransferase-acetate kinase pathway, acetyl-CoA => acetate (M00579)
